# Protein biosynthesis > mRNA quality control > NMD Nonsense-Mediated Decay > effector protein (SMG7)

Organism: Avicennia marina
Source: MapMan bin assignment (PLAZA 5.0)

Genes assigned to this bin (2):
- MSTRG.10791
- MSTRG.26156

Identifier: 17.3.2.6
Parent bin: Protein biosynthesis > mRNA quality control > NMD Nonsense-Mediated Decay
